Lipoprotein biosynthesis (signal peptide cleavage) in Marinospirillum celere

Class: Protein modification. Proteins placed by automatic annotation (unreviewed entries).

Other members. Genes: lspA (SAMN05660443_2049, A0A1I1HVN7)
